L-methionine biosynthesis via de novo pathway in Aneurinibacillus migulanus

Class: Amino-acid biosynthesis. Proteins placed by automatic annotation (unreviewed entries).

Sub-pathway: L-homoserine from L-aspartate
Step 1 of 3: aspartate kinase (EC 2.7.2.4). Genes: AF333_10315 (A0A0D1V878), AF333_05470 (A0A0D1XMA6), AF333_13870 (A0A0M0H3W7)
  L-aspartate + ATP = 4-phospho-L-aspartate + ADP [RHEA:23776]
Step 2 of 3: aspartate-semialdehyde dehydrogenase (EC 1.2.1.11). Genes: asd (AF333_10310, A0A0D1UTG3)
  L-aspartate 4-semialdehyde + phosphate + NADP(+) = 4-phospho-L-aspartate + NADPH + H(+) [RHEA:24284]
Step 3 of 3: homoserine dehydrogenase (EC 1.1.1.3). Genes: AF333_06075 (A0A0D1XKR1)
  L-homoserine + NADP(+) = L-aspartate 4-semialdehyde + NADPH + H(+) [RHEA:15761]

Sub-pathway: L-methionine from L-homocysteine (MetH route)
Step 1 of 1: methionine synthase (EC 2.1.1.13). Genes: AF333_03830 (A0A0M0GXP4)
  (6S)-5-methyl-5,6,7,8-tetrahydrofolate + L-homocysteine = (6S)-5,6,7,8-tetrahydrofolate + L-methionine [RHEA:11172]

Sub-pathway: O-acetyl-L-homoserine from L-homoserine
Step 1 of 1: homoserine O-acetyltransferase (EC 2.3.1.31). Genes: metX (AF333_05480, A0A0D1XMB1)
  L-homoserine + acetyl-CoA = O-acetyl-L-homoserine + CoA [RHEA:13701]
